Methylglyoxal degradation in Achromobacter agilis

Class: Secondary metabolite metabolism. Proteins placed by automatic annotation (unreviewed entries).

Sub-pathway: (R)-lactate from methylglyoxal
Step 1 of 2: lactoylglutathione lyase (EC 4.4.1.5). Genes: gloA (AGI3411_01404, A0A446C833)
  (R)-S-lactoylglutathione = methylglyoxal + glutathione [RHEA:19069]
Step 2 of 2: hydroxyacylglutathione hydrolase (EC 3.1.2.6). Genes: gloB_2 (AGI3411_04793, A0A446CSH4)
  an S-(2-hydroxyacyl)glutathione + H2O = a 2-hydroxy carboxylate + glutathione + H(+) [RHEA:21864]
